Selenocysteinyl-tRNA(Sec) biosynthesis in Ectothiorhodosinus mongolicus

Class: Aminoacyl-tRNA biosynthesis. Proteins placed by automatic annotation (unreviewed entries).

Sub-pathway: L-seryl-tRNA(Sec) from L-serine and tRNA(Sec)
Step 1 of 1: serine--tRNA ligase (EC 6.1.1.11). Genes: serS (SAMN05216526_0439, A0A1R3VPY5)
  tRNA(Sec) + L-serine + ATP = L-seryl-tRNA(Sec) + AMP + diphosphate + H(+) [RHEA:42580]
  tRNA(Ser) + L-serine + ATP = L-seryl-tRNA(Ser) + AMP + diphosphate + H(+) [RHEA:12292]
